Urea cycle in Paracoccus subflavus

Class: Nitrogen metabolism. Proteins placed by automatic annotation (unreviewed entries).

Sub-pathway: L-ornithine and urea from L-arginine
Step 1 of 1: arginase (EC 3.5.3.1). Genes: rocF (EYE42_10210, A0A4Q9FYD8)
  L-arginine + H2O = urea + L-ornithine [RHEA:20569]
